Organism: Saccharopolyspora phatthalungensis. Proteins placed by automatic annotation (unreviewed entries).

Sub-pathway: 5-aminolevulinate from L-glutamyl-tRNA(Glu)
Step 1 of 2: glutamyl-tRNA reductase (EC 1.2.1.70). Genes: hemA (BJ970_002169, A0A840Q891)
  (S)-4-amino-5-oxopentanoate + tRNA(Glu) + NADP(+) = L-glutamyl-tRNA(Glu) + NADPH + H(+) [RHEA:12344]
Step 2 of 2: glutamate-1-semialdehyde 2,1-aminomutase (EC 5.4.3.8). Genes: hemL (BJ970_002180, A0A840Q2A8)
  (S)-4-amino-5-oxopentanoate = 5-aminolevulinate [RHEA:14265]

Sub-pathway: coproporphyrinogen-III from 5-aminolevulinate
Step 1 of 4: porphobilinogen synthase (EC 4.2.1.24). Genes: BJ970_002172 (A0A840Q7F4)
  2 5-aminolevulinate = porphobilinogen + 2 H2O + H(+) [RHEA:24064]
Step 4 of 4: uroporphyrinogen decarboxylase (EC 4.1.1.37). Genes: hemE (BJ970_003863, A0A840QCS1)
  uroporphyrinogen III + 4 H(+) = coproporphyrinogen III + 4 CO2 [RHEA:19865]

Pathway: protoporphyrin-IX biosynthesis (porphyrin-containing compound metabolism) in Saccharopolyspora phatthalungensis.
